L-serine biosynthesis in Cyanobium usitatum str. Tous

Class: Amino-acid biosynthesis. Proteins placed by automatic annotation (unreviewed entries).

Sub-pathway: L-serine from 3-phospho-D-glycerate
Step 1 of 3: phosphoglycerate dehydrogenase (EC 1.1.1.95); 2-oxoglutarate reductase (EC 1.1.1.399). Genes: C7K55_04890 (A0A2P7MYK9)
  (2R)-3-phosphoglycerate + NAD(+) = 3-phosphooxypyruvate + NADH + H(+) [RHEA:12641]
  (R)-2-hydroxyglutarate + NAD(+) = 2-oxoglutarate + NADH + H(+) [RHEA:49612]
